LPS lipid A biosynthesis in Isoptericola variabilis 225

Class: Bacterial outer membrane biogenesis. Proteins placed by automatic annotation (unreviewed entries).

Member: glucosamine-1-phosphate N-acetyltransferase (EC 2.3.1.157); UDP-N-acetylglucosamine diphosphorylase (EC 2.7.7.23). Genes: glmU (Isova_2505, F6FSQ2)
  alpha-D-glucosamine 1-phosphate + acetyl-CoA = N-acetyl-alpha-D-glucosamine 1-phosphate + CoA + H(+) [RHEA:13725]
  N-acetyl-alpha-D-glucosamine 1-phosphate + UTP + H(+) = UDP-N-acetyl-alpha-D-glucosamine + diphosphate [RHEA:13509]
